MapMan bin: Solute transport > carrier-mediated transport > VIT family > metal cation transporter (MEB)
Species: Digitaria exilis
Database: MapMan bin assignment (PLAZA 5.0)
Identifier: 24.2.12.2
Parent bin: Solute transport > carrier-mediated transport > VIT family

Genes assigned to this bin (1):
- Dexi4B01G0000200
